A KEGG organism pathway
Organism: Roseobacter fucihabitans (Prokaryotes > Bacteria > Alphaproteobacteria > Roseobacter)
Derived from the reference map by orthology, which does not show that the pathway is active here.

Genes:
- secY (ROLI_034090): (GenBank) Protein translocase subunit SecY [K03076]
- secE (ROLI_035540): (GenBank) Protein translocase subunit SecE [K03073]
- ROLI_008180: hypothetical protein [K03075]
- secD (ROLI_028010): (GenBank) Protein translocase subunit SecD [K03072]
- secF (ROLI_028000): (GenBank) Protein translocase subunit SecF [K03074]
- yajC (ROLI_028020): (GenBank) Sec translocon accessory complex subunit YajC [K03210]
- yidC (ROLI_033870): (GenBank) Membrane protein insertase YidC [K03217]
- secA (ROLI_043430): (GenBank) Protein translocase subunit SecA [K03070; EC 7.4.2.8]
- secB (ROLI_043970): (GenBank) Protein-export protein SecB [K03071]
- ffh (ROLI_036600): (GenBank) Signal recognition particle protein [K03106; EC 3.6.5.4]
- ftsY (ROLI_008440): (GenBank) Signal recognition particle receptor FtsY [K03110]
- tatA (ROLI_012640): (GenBank) Sec-independent protein translocase protein TatA [K03116]
- tatB (ROLI_012650): (GenBank) Sec-independent protein translocase protein TatB [K03117]
- tatC (ROLI_012660): (GenBank) Sec-independent protein translocase protein TatC [K03118]
- lepB (ROLI_004790): (GenBank) Signal peptidase I [K03100; EC 3.4.21.89]
- lspA (ROLI_003900): (GenBank) Lipoprotein signal peptidase [K03101; EC 3.4.23.36]

The pathway described above: Protein export - Roseobacter fucihabitans
KEGG pathway rfu03060
Class: Genetic Information Processing > Folding, sorting and degradation

The protein export is the active transport of proteins from the cytoplasm to the exterior of the cell, or to the periplasmic compartment in Gram-negative bacteria. The sec dependent pathway is the general protein export system that transports newly synthesized proteins into or across the cell membrane. The translocation channel is formed from a conserved trimeric membrane protein complex, called the Sec61/SecY complex. The twin-arginine translocation (Tat) pathway is another protein transport system that transports folded proteins in bacteria, archaea, and chloroplasts. Many Tat systems comprise three functionally different membrane proteins, TatA, TatB, and TatC, but TatA and TatE seem to have overlapping functions, with TatA having by far the more important role.
